Organism: Persephonella hydrogeniphila. Proteins placed by automatic annotation (unreviewed entries).

Member: molybdopterin molybdotransferase (EC 2.10.1.1). Genes: SAMN06265182_0384 (A0A285N1V7)
  adenylyl-molybdopterin + molybdate = Mo-molybdopterin + AMP + H(+) [RHEA:35047]
Member: cyclic pyranopterin monophosphate synthase (EC 4.6.1.17). Genes: SAMN06265182_0406 (A0A285N748)
  (8S)-3',8-cyclo-7,8-dihydroguanosine 5'-triphosphate = cyclic pyranopterin phosphate + diphosphate [RHEA:49580]
Other members. Genes: SAMN06265182_1562 (A0A285NNW1)

Pathway: molybdopterin biosynthesis (cofactor biosynthesis) in Persephonella hydrogeniphila.
